MapMan bin: Protein modification > phosphorylation > TKL protein kinase superfamily > receptor-like protein kinase (RLCK-XV)
Species: Manihot esculenta
Database: MapMan bin assignment (MapMan store resource 540)
Identifier: 18.4.1.44
Parent bin: Protein modification > phosphorylation > TKL protein kinase superfamily

Genes assigned to this bin (4):
LOC110616997, LOC110618244, LOC110626828, manes.14g155800
